# Starch and sucrose metabolism - Nestor notabilis (Kea)
KEGG pathway nnt00500
Organism: Nestor notabilis (Kea) (Eukaryotes > Animals > Birds > Psittaciformes)
The steps and any description are KEGG's general ones. This genome's genes are matched to them by orthology.
Class: Metabolism > Carbohydrate metabolism

[Glycogen degradation, glycogen => glucose-6P (module M00855, complete in this genome)]
(1) Starch => D-Glucose 1-phosphate. Starch + Orthophosphate <=> Amylose + D-Glucose 1-phosphate (R02111, EC 2.4.1.1). Catalysed by glycogen phosphorylase: 104403506, PYGB (104403729); glycogen debranching enzyme: AGL (104406891).
(2) D-Glucose 1-phosphate <=> D-Glucose 6-phosphate (R08639, EC 5.4.2.2). Catalysed by phosphoglucomutase: PGM1 (104404376).

[Further reactions]
* D-Glucose 1-phosphate => UDP-glucose. UTP + D-Glucose 1-phosphate <=> Diphosphate + UDP-glucose (R00289, EC 2.7.7.9). Catalysed by UTP--glucose-1-phosphate uridylyltransferase: UGP2 (104412490).
* UDP-glucose => Amylose. UDP-glucose + Amylose <=> UDP + Amylose (R00292, EC 2.4.1.11). Catalysed by glycogen synthase: GYS2 (104405188); glycogenin: 104400810, GYG1 (104406067).
* D-Glucose => D-Glucose 6-phosphate. ATP + D-Glucose <=> ADP + D-Glucose 6-phosphate (R00299, EC 2.7.1.1). Catalysed by hexokinase: 104402561, HKDC1 (104407740), HK1 (104409893), 104410516.
* D-Glucose 6-phosphate => D-Glucose. D-Glucose 6-phosphate + H2O <=> D-Glucose + Orthophosphate (R00303, EC 3.1.3.9). Catalysed by glucose-6-phosphatase: G6PC2 (104407877), 104412570.
* D-Glucose 6-phosphate <=> D-Fructose 6-phosphate (R00771, EC 5.3.1.9). Catalysed by glucose-6-phosphate isomerase: GPI (104405100).
* D-Glucose 1-phosphate => alpha-D-Glucose 1,6-bisphosphate. 3-Phospho-D-glyceroyl phosphate + D-Glucose 1-phosphate <=> 3-Phospho-D-glycerate + alpha-D-Glucose 1,6-bisphosphate (R01660, EC 2.7.1.106). Catalysed by glucose-1,6-bisphosphate synthase: PGM2L1 (104403734).
* Cellobiose => D-Glucose. Cellobiose + H2O <=> 2 D-Glucose (R00306, EC 3.2.1.21). Catalysed by beta-glucosidase: 104411292.
* Cellodextrin => Cellobiose + D-Glucose. Cellodextrin + (n-2) H2O <=> (n-2) D-Glucose + Cellobiose (R02887, EC 3.2.1.21). Catalysed by beta-glucosidase: 104411292.
* Maltose => D-Glucose. Maltose + H2O <=> 2 D-Glucose (R00028, EC 3.2.1.20). Catalysed by lysosomal alpha-glucosidase: 104408212; neutral alpha-glucosidase C: GANC (104410104).
* UDP-glucose => D-Glucose 1-phosphate. UDP-glucose + H2O <=> UMP + D-Glucose 1-phosphate (R00287, EC 3.6.1.9). Catalysed by ectonucleotide pyrophosphatase/phosphodiesterase family member 1/3: ENPP3 (104399478), ENPP1 (104405621).
* Sucrose => D-Glucose + D-Fructose. Sucrose + H2O <=> D-Fructose + D-Glucose (R00801, EC 3.2.1.20). Catalysed by lysosomal alpha-glucosidase: 104408212; neutral alpha-glucosidase C: GANC.
* D-Fructose => D-Fructose 6-phosphate. ATP + D-Fructose <=> ADP + D-Fructose 6-phosphate (R00760, EC 2.7.1.1). Catalysed by hexokinase: 104402561, HKDC1, HK1, 104410516.
* beta-D-Glucoside => D-Glucose. beta-D-Glucoside + H2O <=> D-Glucose + ROH (R03527, EC 3.2.1.21). Catalysed by beta-glucosidase: 104411292.

[Other genes on the map]
* PGM2 (104413743): phosphoglucomutase-2 [K15779; EC 5.4.2.2, 5.4.2.7]

[Modules complete in this genome]
* Glycogen degradation, glycogen => glucose-6P (M00855)
